# D-Amino acid metabolism - Bremerella sp. P1
KEGG pathway brem00470
Organism: Bremerella sp. P1 (Prokaryotes > Bacteria > Planctomycetota > Bremerella)
Projected from a reference pathway through KEGG orthologs, so not all of it need apply to this organism.
Class: Metabolism > Metabolism of other amino acids

Hydroxyproline degradation, trans-4-hydroxy-L-proline => 2-oxoglutarate (module M00948, partly present)
Step 1: Hydroxyproline <=> cis-4-Hydroxy-D-proline (R03296, EC 5.1.1.8). Catalysed by 4-hydroxyproline epimerase: PSR63_20800.
Step 2: cis-4-Hydroxy-D-proline => 1-Pyrroline-4-hydroxy-2-carboxylate. Reaction R11428. No gene is listed for this step.
Step 3: 1-Pyrroline-4-hydroxy-2-carboxylate => 2,5-Dioxopentanoate. 1-Pyrroline-4-hydroxy-2-carboxylate + H2O <=> 2,5-Dioxopentanoate + Ammonia (R02280, EC 3.5.4.22). Catalysed by 1-pyrroline-4-hydroxy-2-carboxylate deaminase: PSR63_23525.
Step 4: 2,5-Dioxopentanoate => 2-Oxoglutarate. 2,5-Dioxopentanoate + NADP+ + H2O <=> 2-Oxoglutarate + NADPH + H+ (R00264, EC 1.2.1.26). Catalysed by 2,5-dioxopentanoate dehydrogenase: PSR63_14970.

Further reactions
  D-Glutamine => D-Glutamate. D-Glutamine + H2O <=> D-Glutamate + Ammonia (R01579, EC 3.5.1.2). Catalysed by glutaminase: glsA (PSR63_01755); phosphoribosylformylglycinamidine synthase subunit PurQ / glutaminase: purQ (PSR63_20585).
  D-Phenylalanine => Phenylpyruvate. D-Phenylalanine + H2O + Quinone <=> Phenylpyruvate + Ammonia + Hydroquinone (R01374, EC 1.4.5.1). Catalysed by D-amino-acid dehydrogenase: PSR63_20795, PSR63_23520.
  LL-2,6-Diaminoheptanedioate <=> meso-2,6-Diaminoheptanedioate (R02735, EC 5.1.1.7). Catalysed by diaminopimelate epimerase: dapF (PSR63_01880).
  meso-2,6-Diaminoheptanedioate => L-Lysine. meso-2,6-Diaminoheptanedioate <=> L-Lysine + CO2 (R00451, EC 4.1.1.20). Catalysed by diaminopimelate decarboxylase: lysA (PSR63_11375).
